Organism: Sphingobium chlorophenolicum L-1. Proteins placed by automatic annotation (unreviewed entries).

Member: D-alanine--D-alanine ligase (EC 6.3.2.4). Genes: ddl (Sphch_1419, F6EXN2)
  2 D-alanine + ATP = D-alanyl-D-alanine + ADP + phosphate + H(+) [RHEA:11224]
Member: UDP-N-acetylmuramate dehydrogenase (EC 1.3.1.98). Genes: murB (Sphch_1420, F6EXN3)
  UDP-N-acetyl-alpha-D-muramate + NADP(+) = UDP-N-acetyl-3-O-(1-carboxyvinyl)-alpha-D-glucosamine + NADPH + H(+) [RHEA:12248]
Member: glutamate racemase (EC 5.1.1.3). Genes: murI (Sphch_0776, F6EZV9)
  L-glutamate = D-glutamate [RHEA:12813]
Member: UDP-N-acetylmuramoyl-L-alanine--D-glutamate ligase (EC 6.3.2.9). Genes: murD (Sphch_1425, F6EXN8)
  UDP-N-acetyl-alpha-D-muramoyl-L-alanine + D-glutamate + ATP = UDP-N-acetyl-alpha-D-muramoyl-L-alanyl-D-glutamate + ADP + phosphate + H(+) [RHEA:16429]
Member: UDP-N-acetylglucosamine 1-carboxyvinyltransferase (EC 2.5.1.7). Genes: murA (Sphch_1572, F6EZ19)
  phosphoenolpyruvate + UDP-N-acetyl-alpha-D-glucosamine = UDP-N-acetyl-3-O-(1-carboxyvinyl)-alpha-D-glucosamine + phosphate [RHEA:18681]
Member: UDP-N-acetylmuramate--L-alanine ligase (EC 6.3.2.8). Genes: murC (Sphch_1422, F6EXN5)
  UDP-N-acetyl-alpha-D-muramate + L-alanine + ATP = UDP-N-acetyl-alpha-D-muramoyl-L-alanine + ADP + phosphate + H(+) [RHEA:23372]
Member: UDP-N-acetylmuramoyl-L-alanyl-D-glutamate--2,6-diaminopimelate ligase (EC 6.3.2.13). Genes: murE (Sphch_1428, F6EXP1)
  UDP-N-acetyl-alpha-D-muramoyl-L-alanyl-D-glutamate + meso-2,6-diaminopimelate + ATP = UDP-N-acetyl-alpha-D-muramoyl-L-alanyl-gamma-D-glutamyl-meso-2,6-diaminopimelate + ADP + phosphate + H(+) [RHEA:23676]
Member: peptidoglycan glycosyltransferase (EC 2.4.99.28). Genes: Sphch_0029 (F6ESS3), mtgA (Sphch_1011, F6EU73), Sphch_1118 (F6EV58), Sphch_2246 (F6EX86), mrdB (Sphch_0849, F6F0F7)
  [GlcNAc-(1->4)-Mur2Ac(oyl-L-Ala-gamma-D-Glu-L-Lys-D-Ala-D-Ala)](n)-di-trans,octa-cis-undecaprenyl diphosphate + beta-D-GlcNAc-(1->4)-Mur2Ac(oyl-L-Ala-gamma-D-Glu-L-Lys-D-Ala-D-Ala)-di-trans,octa-cis-undecaprenyl diphosphate = [GlcNAc-(1->4)-Mur2Ac(oyl-L-Ala-gamma-D-Glu-L-Lys-D-Ala-D-Ala)](n+1)-di-trans,octa-cis-undecaprenyl diphosphate + di-trans,octa-cis-undecaprenyl diphosphate + H(+) [RHEA:23708]
Member: UDP-N-acetylmuramoyl-tripeptide--D-alanyl-D-alanine ligase (EC 6.3.2.10). Genes: murF (Sphch_1427, F6EXP0)
  D-alanyl-D-alanine + UDP-N-acetyl-alpha-D-muramoyl-L-alanyl-gamma-D-glutamyl-meso-2,6-diaminopimelate + ATP = UDP-N-acetyl-alpha-D-muramoyl-L-alanyl-gamma-D-glutamyl-meso-2,6-diaminopimeloyl-D-alanyl-D-alanine + ADP + phosphate + H(+) [RHEA:28374]
Member: phospho-N-acetylmuramoyl-pentapeptide-transferase (EC 2.7.8.13). Genes: mraY (Sphch_1426, F6EXN9)
  UDP-N-acetyl-alpha-D-muramoyl-L-alanyl-gamma-D-glutamyl-meso-2,6-diaminopimeloyl-D-alanyl-D-alanine + di-trans,octa-cis-undecaprenyl phosphate = di-trans,octa-cis-undecaprenyl diphospho-N-acetyl-alpha-D-muramoyl-L-alanyl-D-glutamyl-meso-2,6-diaminopimeloyl-D-alanyl-D-alanine + UMP [RHEA:28386]
Member: undecaprenyldiphospho-muramoylpentapeptide beta-N-acetylglucosaminyltransferase (EC 2.4.1.227). Genes: murG (Sphch_1423, F6EXN6)
  di-trans,octa-cis-undecaprenyl diphospho-N-acetyl-alpha-D-muramoyl-L-alanyl-D-glutamyl-meso-2,6-diaminopimeloyl-D-alanyl-D-alanine + UDP-N-acetyl-alpha-D-glucosamine = di-trans,octa-cis-undecaprenyl diphospho-[N-acetyl-alpha-D-glucosaminyl-(1->4)]-N-acetyl-alpha-D-muramoyl-L-alanyl-D-glutamyl-meso-2,6-diaminopimeloyl-D-alanyl-D-alanine + UDP + H(+) [RHEA:31227]
Other members. Genes: murJ (Sphch_0005, F6ESP9), Sphch_0300 (F6EVJ6), Sphch_1190 (F6EVP4), Sphch_1465 (F6EY48), Sphch_0641 (F6EYH1), Sphch_0718 (F6EZD7)

Pathway: peptidoglycan biosynthesis (cell wall biogenesis) in Sphingobium chlorophenolicum L-1.
